UMP biosynthesis via de novo pathway in Thiothrix caldifontis

Class: Pyrimidine metabolism. Proteins placed by automatic annotation (unreviewed entries).

Sub-pathway: (S)-dihydroorotate from bicarbonate
Step 1 of 3: carbamoyl-phosphate synthase (glutamine-hydrolyzing) (EC 6.3.5.5); glutaminase (EC 3.5.1.2). Genes: carA (SAMN05660964_03166, A0A1H4FX82)
  hydrogencarbonate + L-glutamine + 2 ATP + H2O = carbamoyl phosphate + L-glutamate + 2 ADP + phosphate + 2 H(+) [RHEA:18633]
  L-glutamine + H2O = L-glutamate + NH4(+) [RHEA:15889]
Step 1 of 3: carbamoyl-phosphate synthase (glutamine-hydrolyzing) (EC 6.3.5.5); carbamoyl-phosphate synthase (ammonia) (EC 6.3.4.16). Genes: carB (SAMN05660964_03167, A0A1H4FX80)
  hydrogencarbonate + L-glutamine + 2 ATP + H2O = carbamoyl phosphate + L-glutamate + 2 ADP + phosphate + 2 H(+) [RHEA:18633]
  hydrogencarbonate + NH4(+) + 2 ATP = carbamoyl phosphate + 2 ADP + phosphate + 2 H(+) [RHEA:18029]
Step 2 of 3: aspartate carbamoyltransferase (EC 2.1.3.2). Genes: pyrB (SAMN05660964_00527, A0A1H3X1J7)
  carbamoyl phosphate + L-aspartate = N-carbamoyl-L-aspartate + phosphate + H(+) [RHEA:20013]
Step 3 of 3: dihydroorotase (EC 3.5.2.3). Genes: pyrC (SAMN05660964_01536, A0A1H4AZA8)
  (S)-dihydroorotate + H2O = N-carbamoyl-L-aspartate + H(+) [RHEA:24296]

Sub-pathway: orotate from (S)-dihydroorotate (quinone route)
Step 1 of 1: dihydroorotate dehydrogenase (quinone) (EC 1.3.5.2). Genes: pyrD (SAMN05660964_01877, A0A1H4C639)
  (S)-dihydroorotate + a quinone = orotate + a quinol [RHEA:30187]

Sub-pathway: UMP from orotate
Step 1 of 2: orotate phosphoribosyltransferase (EC 2.4.2.10). Genes: pyrE (SAMN05660964_01324, A0A1H4A469)
  orotidine 5'-phosphate + diphosphate = orotate + 5-phospho-alpha-D-ribose 1-diphosphate [RHEA:10380]
Step 2 of 2: orotidine-5'-phosphate decarboxylase (EC 4.1.1.23). Genes: pyrF (SAMN05660964_01350, A0A1H4A6S5)
  orotidine 5'-phosphate + H(+) = UMP + CO2 [RHEA:11596]
